Lysine biosynthesis - Corynebacterium confusum
KEGG pathway ccou00300
Organism: Corynebacterium confusum (Prokaryotes > Bacteria > Actinomycetota > Corynebacterium)
Projected from a reference pathway through KEGG orthologs, so not all of it need apply to this organism.
Class: Metabolism > Amino acid metabolism

Lysine biosynthesis, succinyl-DAP pathway, aspartate => lysine (module M00016, complete in this genome)
(1) L-Aspartate => 4-Phospho-L-aspartate. ATP + L-Aspartate <=> ADP + 4-Phospho-L-aspartate (R00480, EC 2.7.2.4). Catalysed by aspartate kinase: lysC (CCONF_00965).
(2) 4-Phospho-L-aspartate => L-Aspartate 4-semialdehyde. L-Aspartate 4-semialdehyde + Orthophosphate + NADP+ <=> 4-Phospho-L-aspartate + NADPH + H+ (R02291, EC 1.2.1.11). Catalysed by aspartate-semialdehyde dehydrogenase: asd (CCONF_00970).
(3) L-Aspartate 4-semialdehyde => (2S,4S)-4-Hydroxy-2,3,4,5-tetrahydrodipicolinate. L-Aspartate 4-semialdehyde + Pyruvate <=> (2S,4S)-4-Hydroxy-2,3,4,5-tetrahydrodipicolinate + H2O (R10147, EC 4.3.3.7). Catalysed by 4-hydroxy-tetrahydrodipicolinate synthase: dapA (CCONF_07120).
(4) (2S,4S)-4-Hydroxy-2,3,4,5-tetrahydrodipicolinate => 2,3,4,5-Tetrahydrodipicolinate. 2,3,4,5-Tetrahydrodipicolinate + NAD+ + H2O <=> (2S,4S)-4-Hydroxy-2,3,4,5-tetrahydrodipicolinate + NADH + H+ (R04198, EC 1.17.1.8). Catalysed by 4-hydroxy-tetrahydrodipicolinate reductase: dapB (CCONF_07130). Alternatively: 2,3,4,5-Tetrahydrodipicolinate + NADP+ + H2O <=> (2S,4S)-4-Hydroxy-2,3,4,5-tetrahydrodipicolinate + NADPH + H+ (R04199, EC 1.17.1.8). Catalysed by 4-hydroxy-tetrahydrodipicolinate reductase: dapB.
(5) 2,3,4,5-Tetrahydrodipicolinate => N-Succinyl-2-L-amino-6-oxoheptanedioate. Succinyl-CoA + 2,3,4,5-Tetrahydrodipicolinate + H2O <=> CoA + N-Succinyl-2-L-amino-6-oxoheptanedioate (R04365, EC 2.3.1.117). Catalysed by 2,3,4,5-tetrahydropyridine-2,6-dicarboxylate N-succinyltransferase: dapD (CCONF_04625).
(6) N-Succinyl-2-L-amino-6-oxoheptanedioate <=> N-Succinyl-LL-2,6-diaminoheptanedioate. N-Succinyl-LL-2,6-diaminoheptanedioate + 2-Oxoglutarate <=> N-Succinyl-2-L-amino-6-oxoheptanedioate + L-Glutamate (R04475, EC 2.6.1.17). Catalysed by acetylornithine/N-succinyldiaminopimelate aminotransferase: argD (CCONF_05625).
(7) N-Succinyl-LL-2,6-diaminoheptanedioate => LL-2,6-Diaminoheptanedioate. N-Succinyl-LL-2,6-diaminoheptanedioate + H2O <=> Succinate + LL-2,6-Diaminoheptanedioate (R02734, EC 3.5.1.18). Catalysed by succinyl-diaminopimelate desuccinylase: dapE2 (CCONF_04635).
(8) LL-2,6-Diaminoheptanedioate <=> meso-2,6-Diaminoheptanedioate (R02735, EC 5.1.1.7). Catalysed by diaminopimelate epimerase: dapF (CCONF_07010).
(9) meso-2,6-Diaminoheptanedioate => L-Lysine. meso-2,6-Diaminoheptanedioate <=> L-Lysine + CO2 (R00451, EC 4.1.1.20). Catalysed by diaminopimelate decarboxylase: lysA (CCONF_04880).

Further reactions
- meso-2,6-Diaminoheptanedioate => UDP-N-acetylmuramoyl-L-alanyl-gamma-D-glutamyl-meso-2,6-diaminopimelate. ATP + UDP-N-acetylmuramoyl-L-alanyl-D-glutamate + meso-2,6-Diaminoheptanedioate <=> ADP + Orthophosphate + UDP-N-acetylmuramoyl-L-alanyl-gamma-D-glutamyl-meso-2,6-diaminopimelate (R02788, EC 6.3.2.13). Catalysed by UDP-N-acetylmuramoyl-L-alanyl-D-glutamate--2,6-diaminopimelate ligase: murE (CCONF_07865).
- UDP-N-acetylmuramoyl-L-alanyl-gamma-D-glutamyl-meso-2,6-diaminopimelate => UDP-N-acetylmuramoyl-L-alanyl-D-glutamyl-6-carboxy-L-lysyl-D-alanyl-D-alanine. ATP + UDP-N-acetylmuramoyl-L-alanyl-gamma-D-glutamyl-meso-2,6-diaminopimelate + D-Alanyl-D-alanine <=> ADP + Orthophosphate + UDP-N-acetylmuramoyl-L-alanyl-D-glutamyl-6-carboxy-L-lysyl-D-alanyl-D-alanine (R04617, EC 6.3.2.10). Catalysed by UDP-N-acetylmuramoyl-tripeptide--D-alanyl-D-alanine ligase: murF (CCONF_07860).
- L-Homoserine <=> L-Aspartate 4-semialdehyde. L-Homoserine + NAD+ <=> L-Aspartate 4-semialdehyde + NADH + H+ (R01773, EC 1.1.1.3). Catalysed by homoserine dehydrogenase: hom (CCONF_04885).
- L-Homoserine <=> L-Aspartate 4-semialdehyde. L-Homoserine + NADP+ <=> L-Aspartate 4-semialdehyde + NADPH + H+ (R01775, EC 1.1.1.3). Catalysed by homoserine dehydrogenase: hom.

Modules complete in this genome
- Lysine biosynthesis, succinyl-DAP pathway, aspartate => lysine (M00016)
